Organism: Amborella trichopoda
Source: MapMan bin assignment (PLAZA 5.0)

Genes assigned to this bin (1):
- ATR0712G043

MapMan bin: Amino acid metabolism > biosynthesis > shikimate family > shikimate pathway > 3-dehydroquinate synthase
Identifier: 4.1.5.1.2
Parent bin: Amino acid metabolism > biosynthesis > shikimate family > shikimate pathway
